Organism: Paenibacillus solani. Proteins placed by automatic annotation (unreviewed entries).

Sub-pathway: dUMP from dCTP (dUTP route)
Step 2 of 2: dUTP diphosphatase (EC 3.6.1.23). Genes: dut (AM231_12980, A0A0M1P8I4)
  dUTP + H2O = dUMP + diphosphate + H(+) [RHEA:10248]

Pathway: dUMP biosynthesis (pyrimidine metabolism) in Paenibacillus solani.
